A KEGG organism pathway
Organism: Pseudomonas graminis (Prokaryotes > Bacteria > other Gammaproteobacteria > Pseudomonas)
Projected from a reference pathway through KEGG orthologs, so not all of it need apply to this organism.

## Reaction sequence 1
1) D-Glucose 1-phosphate => dTDP-glucose. dTTP + D-Glucose 1-phosphate <=> Diphosphate + dTDP-glucose (R02328, EC 2.7.7.24). Catalysed by glucose-1-phosphate thymidylyltransferase: FX982_00891, FX982_01753.
2) dTDP-glucose => dTDP-4-oxo-6-deoxy-D-glucose. dTDP-glucose <=> dTDP-4-oxo-6-deoxy-D-glucose + H2O (R06513, EC 4.2.1.46). Catalysed by dTDP-glucose 4,6-dehydratase: FX982_00893, FX982_01754.
3) dTDP-4-oxo-6-deoxy-D-glucose <=> dTDP-4-dehydro-beta-L-rhamnose (R06514, EC 5.1.3.13). Catalysed by dTDP-4-dehydrorhamnose 3,5-epimerase: FX982_00878, FX982_01752.
4) dTDP-4-dehydro-beta-L-rhamnose => dTDP-L-rhamnose. dTDP-L-rhamnose + NADP+ <=> dTDP-4-dehydro-beta-L-rhamnose + NADPH + H+ (R02777, EC 1.1.1.133). Catalysed by dTDP-4-dehydrorhamnose reductase: FX982_00892, FX982_01007, FX982_01751.

## Further reactions
- D-Glucose 1-phosphate <=> D-Glucose 6-phosphate (R08639, EC 5.4.2.2). Catalysed by phosphoglucomutase: FX982_03685; phosphomannomutase / phosphoglucomutase: FX982_00133, FX982_01616.
- 1D-myo-Inositol 3-phosphate => myo-Inositol. 1D-myo-Inositol 3-phosphate + H2O <=> myo-Inositol + Orthophosphate (R01187, EC 3.1.3.25). Catalysed by myo-inositol-1(or 4)-monophosphatase: FX982_02446.
- myo-Inositol => 2,4,6/3,5-Pentahydroxycyclohexanone. myo-Inositol + NAD+ <=> 2,4,6/3,5-Pentahydroxycyclohexanone + NADH + H+ (R01183, EC 1.1.1.18). Catalysed by myo-inositol 2-dehydrogenase / D-chiro-inositol 1-dehydrogenase: FX982_03705.
- D-Glucose => D-Glucose 6-phosphate. ATP + D-Glucose <=> ADP + D-Glucose 6-phosphate (R00299, EC 2.7.1.2). Catalysed by glucokinase: FX982_00641.

The pathway described above: Streptomycin biosynthesis - Pseudomonas graminis
KEGG pathway pgg00521
Class: Metabolism > Biosynthesis of other secondary metabolites

Streptomycin is an aminocyclitol-aminoglycoside antibiotic produced by Streptomyces griseus. Streptomycin consists of aminocyclitol (streptidine), 6-deoxyhexose (streptose), and N-methyl-L-glucosamine moieties, which are formed by independent biosynthetic pathways. All of the moieties are derived from D-glucose. The streptidine moiety is synthesized via myo-inositol, which is then oxidized at C-1 and transaminated to give scyllo-inosamine. After phosphorylation, the compound is transamidinated by arginine. The same procedure is repeated at the C-3 position. The streptose moiety is made from D-glucose via a dTDP-glucose pathway. The exact biosynthetic route for the N-methyl-L-glucosamine moiety is unknown, though the biosynthetic gene cluster have been proposed.

## Modules complete in this genome
- dTDP-L-Rha biosynthesis, Glc-1P => dTDP-L-Rha (M00793)
